Protoheme biosynthesis in Jannaschia faecimaris

Class: Porphyrin-containing compound metabolism. Proteins placed by automatic annotation (unreviewed entries).

Sub-pathway: protoheme from protoporphyrin-IX
Step 1 of 1: protoporphyrin ferrochelatase (EC 4.98.1.1); coproporphyrin ferrochelatase (EC 4.99.1.9). Genes: hemH (SAMN05444004_101218, A0A1H3J623)
  heme b + 2 H(+) = protoporphyrin IX + Fe(2+) [RHEA:22584]
  Fe-coproporphyrin III + 2 H(+) = coproporphyrin III + Fe(2+) [RHEA:49572]
